A KEGG organism pathway
Organism: Bipolaris sorokiniana (Eukaryotes > Fungi > Ascomycetes > Dothideomycetes)
Derived from the reference map by orthology, which does not show that the pathway is active here.

Reactions:
- L-Tyrosine => L-Tyrosyl-tRNA(Tyr). ATP + L-Tyrosine + tRNA(Tyr) <=> AMP + Diphosphate + L-Tyrosyl-tRNA(Tyr) (R02918, EC 6.1.1.1). Catalysed by tyrosyl-tRNA synthetase: COCSADRAFT_35459, COCSADRAFT_169247.
- L-Alanine => L-Alanyl-tRNA. ATP + L-Alanine + tRNA(Ala) <=> AMP + Diphosphate + L-Alanyl-tRNA (R03038, EC 6.1.1.7). Catalysed by alanyl-tRNA synthetase: COCSADRAFT_83417.
- L-Arginine => L-Arginyl-tRNA(Arg). ATP + L-Arginine + tRNA(Arg) <=> AMP + Diphosphate + L-Arginyl-tRNA(Arg) (R03646, EC 6.1.1.19). Catalysed by arginyl-tRNA synthetase: COCSADRAFT_84950, COCSADRAFT_343619.
- L-Asparagine => L-Asparaginyl-tRNA(Asn). ATP + L-Asparagine + tRNA(Asn) <=> AMP + Diphosphate + L-Asparaginyl-tRNA(Asn) (R03648, EC 6.1.1.22). Catalysed by asparaginyl-tRNA synthetase: COCSADRAFT_81349, COCSADRAFT_35081.
- L-Asparaginyl-tRNA(Asn) => L-Aspartyl-tRNA(Asn). L-Asparaginyl-tRNA(Asn) + L-Glutamate + Orthophosphate + ADP <=> L-Aspartyl-tRNA(Asn) + L-Glutamine + ATP + H2O (R04212, EC 6.3.5.6). Catalysed by aspartyl-tRNA(Asn)/glutamyl-tRNA(Gln) amidotransferase subunit A: COCSADRAFT_185877; aspartyl-tRNA(Asn)/glutamyl-tRNA(Gln) amidotransferase subunit B: COCSADRAFT_112659.
- L-Cysteine => L-Cysteinyl-tRNA(Cys). ATP + L-Cysteine + tRNA(Cys) <=> AMP + Diphosphate + L-Cysteinyl-tRNA(Cys) (R03650, EC 6.1.1.16). Catalysed by cysteinyl-tRNA synthetase: COCSADRAFT_33961.
- L-Glutamine => Glutaminyl-tRNA. ATP + L-Glutamine + tRNA(Gln) <=> AMP + Diphosphate + Glutaminyl-tRNA (R03652, EC 6.1.1.18). Catalysed by glutaminyl-tRNA synthetase: COCSADRAFT_200946.
- Glutaminyl-tRNA => L-Glutamyl-tRNA(Gln). Glutaminyl-tRNA + L-Glutamate + Orthophosphate + ADP <=> L-Glutamyl-tRNA(Gln) + L-Glutamine + ATP + H2O (R03905, EC 6.3.5.7). Catalysed by aspartyl-tRNA(Asn)/glutamyl-tRNA(Gln) amidotransferase subunit A: COCSADRAFT_185877; aspartyl-tRNA(Asn)/glutamyl-tRNA(Gln) amidotransferase subunit B: COCSADRAFT_112659.
- Glycine => Glycyl-tRNA(Gly). ATP + Glycine + tRNA(Gly) <=> AMP + Diphosphate + Glycyl-tRNA(Gly) (R03654, EC 6.1.1.14). Catalysed by glycyl-tRNA synthetase: COCSADRAFT_23841.
- L-Histidine => L-Histidyl-tRNA(His). ATP + L-Histidine + tRNA(His) <=> AMP + Diphosphate + L-Histidyl-tRNA(His) (R03655, EC 6.1.1.21). Catalysed by histidyl-tRNA synthetase: COCSADRAFT_83555, COCSADRAFT_304437.
- L-Isoleucine => L-Isoleucyl-tRNA(Ile). ATP + L-Isoleucine + tRNA(Ile) <=> AMP + Diphosphate + L-Isoleucyl-tRNA(Ile) (R03656, EC 6.1.1.5). Catalysed by isoleucyl-tRNA synthetase: COCSADRAFT_35497, COCSADRAFT_41381.
- L-Leucine => L-Leucyl-tRNA. ATP + L-Leucine + tRNA(Leu) <=> AMP + Diphosphate + L-Leucyl-tRNA (R03657, EC 6.1.1.4). Catalysed by leucyl-tRNA synthetase: COCSADRAFT_203716, COCSADRAFT_76405.
- L-Lysine => L-Lysyl-tRNA. ATP + L-Lysine + tRNA(Lys) <=> AMP + Diphosphate + L-Lysyl-tRNA (R03658, EC 6.1.1.6). Catalysed by lysyl-tRNA synthetase, class II: COCSADRAFT_184838, COCSADRAFT_37249.
- L-Methionine => L-Methionyl-tRNA. ATP + L-Methionine + tRNA(Met) <=> AMP + Diphosphate + L-Methionyl-tRNA (R03659, EC 6.1.1.10). Catalysed by methionyl-tRNA synthetase: COCSADRAFT_121626, COCSADRAFT_122325.
- L-Methionyl-tRNA + 10-Formyltetrahydrofolate <=> Tetrahydrofolate + N-Formylmethionyl-tRNA (R03940, EC 2.1.2.9). Catalysed by methionyl-tRNA formyltransferase: COCSADRAFT_79189.
- L-Phenylalanine => L-Phenylalanyl-tRNA(Phe). ATP + L-Phenylalanine + tRNA(Phe) <=> AMP + Diphosphate + L-Phenylalanyl-tRNA(Phe) (R03660, EC 6.1.1.20). Catalysed by phenylalanyl-tRNA synthetase alpha chain: COCSADRAFT_155602, COCSADRAFT_166204; phenylalanyl-tRNA synthetase beta chain: COCSADRAFT_150237.
- L-Proline => L-Prolyl-tRNA(Pro). ATP + L-Proline + tRNA(Pro) <=> AMP + Diphosphate + L-Prolyl-tRNA(Pro) (R03661, EC 6.1.1.15). Catalysed by prolyl-tRNA synthetase: COCSADRAFT_32233, COCSADRAFT_39162.
- L-Serine => L-Seryl-tRNA(Ser). ATP + L-Serine + tRNA(Ser) <=> AMP + Diphosphate + L-Seryl-tRNA(Ser) (R03662, EC 6.1.1.11). Catalysed by seryl-tRNA synthetase: COCSADRAFT_168875, COCSADRAFT_33102.
- L-Threonine => L-Threonyl-tRNA(Thr). ATP + L-Threonine + tRNA(Thr) <=> AMP + Diphosphate + L-Threonyl-tRNA(Thr) (R03663, EC 6.1.1.3). Catalysed by threonyl-tRNA synthetase: COCSADRAFT_175366, COCSADRAFT_33570.
- L-Tryptophan => L-Tryptophanyl-tRNA(Trp). ATP + L-Tryptophan + tRNA(Trp) <=> AMP + Diphosphate + L-Tryptophanyl-tRNA(Trp) (R03664, EC 6.1.1.2). Catalysed by tryptophanyl-tRNA synthetase: COCSADRAFT_81571, COCSADRAFT_32835.
- L-Valine => L-Valyl-tRNA(Val). ATP + L-Valine + tRNA(Val) <=> AMP + Diphosphate + L-Valyl-tRNA(Val) (R03665, EC 6.1.1.9). Catalysed by valyl-tRNA synthetase: COCSADRAFT_92430.
- L-Aspartate => L-Aspartyl-tRNA(Asp). tRNA(Asp) + L-Aspartate + ATP <=> L-Aspartyl-tRNA(Asp) + Diphosphate + AMP (R05577, EC 6.1.1.12). Catalysed by aspartyl-tRNA synthetase: COCSADRAFT_86902; aspartyl-tRNA synthetase: COCSADRAFT_113957; ergosteryl-3beta-O-L-aspartate synthase: COCSADRAFT_37947.
- L-Glutamate => L-Glutamyl-tRNA(Glu). tRNA(Glu) + L-Glutamate + ATP <=> L-Glutamyl-tRNA(Glu) + Diphosphate + AMP (R05578, EC 6.1.1.17). Catalysed by glutamyl-tRNA synthetase: COCSADRAFT_262687, COCSADRAFT_157781.
- L-Serine => L-Seryl-tRNA(Sec). ATP + L-Serine + tRNA(Sec) <=> AMP + Diphosphate + L-Seryl-tRNA(Sec) (R08218, EC 6.1.1.11). Catalysed by seryl-tRNA synthetase: COCSADRAFT_168875, COCSADRAFT_33102.

The pathway described above: Aminoacyl-tRNA biosynthesis - Bipolaris sorokiniana
KEGG pathway bsc00970
Class: Genetic Information Processing > Translation
